A KEGG organism pathway
Organism: Capricornis sumatraensis (Sumatran serow) (Eukaryotes > Animals > Mammals > Artiodactyla)
Projected from a reference pathway through KEGG orthologs, so not all of it need apply to this organism.

Interactions and regulation (reference wiring, genes placed by orthology)
* ZAP70 activates LAT by phosphorylation.
* LAT activates PLCG1.
* PRKCQ activates CARD10/CARD11/CARD14 by phosphorylation.
* IL1B activates IL1R1.
* IL1R1 activates the complex of IRAK1/IRAK4 + MYD88 + TRAF6.
* The complex of IRAK1/IRAK4 + MYD88 + TRAF6 activates the complex of TAB1/TAB2/TAB3 + MAP3K7.
* SYK activates BTK by phosphorylation.
* The complex of BTK + BLNK activates PLCG2.
* PRKCB activates CARD10/CARD11/CARD14 by phosphorylation.
* TNF activates TNFRSF1A.
* TNFRSF1A activates the complex of TRAF2/TRAF5 + RIPK1 + TRADD.
* The complex of TRAF2/TRAF5 + RIPK1 + TRADD activates the complex of TAB1/TAB2/TAB3 + MAP3K7.
* EDA activates EDAR.
* EDAR binds EDARADD.
* EDARADD binds TRAF6.
* TRAF6 activates the complex of TAB1/TAB2/TAB3 + MAP3K7.
* EDA activates EDA2R.
* EDA2R binds the complex of TRAF3 + TRAF6.
* The complex of TRAF3 + TRAF6 activates the complex of TAB1/TAB2/TAB3 + MAP3K7.
* BIRC2/BIRC3 ubiquitinates RIPK1.
* CYLD inhibits TRAF6.
* MAP3K7 activates IKBKB by phosphorylation.
* IKBKB phosphorylates NFKBIA.
* NFKBIA dissociates from the complex of NFKB1 + RELA.
* The complex of NFKB1 + RELA induces expression of BIRC2/BIRC3, XIAP/138089588 [XIAP], BCL2L1/138075465 [BCL2L1], BCL2, GADD45A/GADD45G/GADD45B, TRAF1/TRAF2, BCL2A1, NFKB2, CXCL8, IL1B, TNF, TNFAIP3, NFKBIA, PTGS2, 138083736 [CCL4], 138082033 [CXCL1_2_3] and 138073656 [VCAM1]/138073658 [VCAM1].
* NFKB1 induces expression of CFLAR.
* CD14 activates TLR4.
* TLR4 activates the complex of TIRAP + MYD88 and the complex of TICAM2 + TICAM1.
* The complex of TICAM2 + TICAM1 activates the complex of RIPK1 + TRAF6.
* The complex of RIPK1 + TRAF6 activates the complex of TAB1/TAB2/TAB3 + MAP3K7.
* The complex of TIRAP + MYD88 activates the complex of IRAK1/IRAK4 + TRAF6.
* The complex of IRAK1/IRAK4 + TRAF6 activates the complex of TAB1/TAB2/TAB3 + MAP3K7.
* TRIM25/138083700 [TRIM25] ubiquitinates RIGI.
* RIGI activates TRAF2/TRAF6.
* TRAF2/TRAF6 activates the complex of TAB1/TAB2/TAB3 + MAP3K7.
* PPP1R13L inhibits RELA.
* CD40LG activates CD40.
* CD40 binds TRAF6 and the complex of TRAF2 + TRAF3.
* The complex of TRAF2 + TRAF3 activates MAP3K14.
* MAP3K14 activates CHUK by phosphorylation.
* CHUK activates NFKB2 by phosphorylation.
* BIRC2/BIRC3 ubiquitinates TRAF3.
* CSNK2A1/CSNK2A2/CSNK2B phosphorylates NFKBIA.
* NFKBIA dissociates from the complex of NFKB1 + RELA.
* The complex of NFKB1 + RELA induces expression of BCL2L1/138075465 [BCL2L1] and BCL2A1.
* NFKBIA dissociates from the complex of NFKB1 + RELA.
* The complex of NFKB1 + RELA induces expression of PLAU and BCL2L1/138075465 [BCL2L1].
* TNFSF11 activates TNFRSF11A.
* TNFRSF11A binds the complex of TRAF6 + TRAF2.
* The complex of TRAF6 + TRAF2 activates MAP3K14 and the complex of TAB1/TAB2/TAB3 + MAP3K7.
* LTA activates LTBR.
* LTBR binds the complex of TRAF2 + TRAF5 and the complex of TRAF2 + TRAF3.
* The complex of TRAF2 + TRAF5 activates MAP3K14.
* MAP3K14 activates the complex of TAB1/TAB2/TAB3 + MAP3K7.
* The complex of TRAF2 + TRAF3 activates MAP3K14.
* TNFSF13B activates TNFRSF13C.
* TNFRSF13C binds the complex of TRAF2 + TRAF3.
* The complex of TRAF2 + TRAF3 activates MAP3K14 and BTK.
* BTK activates the complex of IKBKG + CHUK + IKBKB.
* EDA2R binds the complex of TRAF3 + TRAF6.
* The complex of TRAF3 + TRAF6 activates MAP3K14.
* NFKB2 induces expression of CCL19, CCL21, CXCL12, TNFSF13B and 138085504 [ICAM1].

Genes
* PLCG1 (138091662): phosphatidylinositol phospholipase C, gamma-1 [K01116; EC 3.1.4.11]
* PLAU (138087363): urokinase plasminogen activator [K01348; EC 3.4.21.73]
* BCL2 (138097671): apoptosis regulator Bcl-2 [K02161]
* BCL2A1 (138095492): hematopoietic Bcl-2-related protein A1 [K02162]
* NFKB1 (138082416): nuclear factor NF-kappa-B p105 subunit [K02580]
* RIPK1 (138098046): receptor-interacting serine/threonine-protein kinase 1 [K02861; EC 2.7.11.1]
* CSNK2A1 (138091823): casein kinase II subunit alpha [K03097; EC 2.7.11.1]
* CSNK2A2 (138097143): casein kinase II subunit alpha [K03097; EC 2.7.11.1]
* CSNK2B (138098027): casein kinase II subunit beta [K03115]
* TNF (138069470): tumor necrosis factor superfamily, member 2 [K03156]
* TNFRSF1A (138078002): tumor necrosis factor receptor superfamily member 1A [K03158]
* LTBR (138077766): lymphotoxin beta receptor TNFR superfamily member 3 [K03159]
* CD40 (138091542): tumor necrosis factor receptor superfamily member 5 [K03160]
* CD40LG (138071496): tumor necrosis factor ligand superfamily member 5 [K03161]
* TRADD (138096638): tumor necrosis factor receptor type 1-associated DEATH domain protein [K03171]
* TRAF1 (138081186): TNF receptor-associated factor 1 [K03172]
* TRAF2 (138092798): TNF receptor-associated factor 2 [K03173; EC 2.3.2.27]
* TRAF3 (138095161): TNF receptor-associated factor 3 [K03174]
* TRAF6 (138092692): TNF receptor-associated factor 6 [K03175; EC 2.3.2.27]
* IL1R1 (138069221): interleukin 1 receptor type I [K04386]
* CD14 (138085334): monocyte differentiation antigen CD14 [K04391]
* GADD45A (138072961): growth arrest and DNA-damage-inducible protein [K04402]
* GADD45G (138081121): growth arrest and DNA-damage-inducible protein [K04402]
* GADD45B (138085481): growth arrest and DNA-damage-inducible protein [K04402]
* TAB1 (138077791): TAK1-binding protein 1 [K04403]
* TAB2 (138089527): TAK1-binding protein 2 [K04404]
* MAP3K7 (138089456): mitogen-activated protein kinase kinase kinase 7 [K04427; EC 2.7.11.25]
* MAP3K14 (138083864): mitogen-activated protein kinase kinase kinase 14 [K04466; EC 2.7.11.25]
* CHUK (138070119): inhibitor of nuclear factor kappa-B kinase subunit alpha [K04467; EC 2.7.11.10]
* NFKB2 (138070184): nuclear factor of kappa light polypeptide gene enhancer in B-cells 2 [K04469]
* IL1B (138081260): interleukin 1 beta [K04519]
* 138075465: Bcl-2-like 1 (apoptosis regulator Bcl-X) [K04570]
* BCL2L1 (138091252): Bcl-2-like 1 (apoptosis regulator Bcl-X) [K04570]
* CFLAR (138075493): CASP8 and FADD-like apoptosis regulator [K04724]
* XIAP (138071198): E3 ubiquitin-protein ligase XIAP [K04725; EC 2.3.2.27]
* 138089588: E3 ubiquitin-protein ligase XIAP [K04725; EC 2.3.2.27]
* ATM (138092613): serine-protein kinase ATM [K04728; EC 2.7.11.1]
* MYD88 (138087087): myeloid differentiation primary response protein MyD88 [K04729]
* IRAK1 (138070875): interleukin-1 receptor-associated kinase 1 [K04730; EC 2.7.11.1]
* IRAK4 (138078086): interleukin-1 receptor-associated kinase 4 [K04733; EC 2.7.11.1]
* NFKBIA (138095131): NF-kappa-B inhibitor alpha [K04734]
* RELA (138083029): transcription factor p65 [K04735]
* TNFRSF11A (138097497): tumor necrosis factor receptor superfamily member 11A [K05147]
* TNFRSF13C (138077630): tumor necrosis factor receptor superfamily member 13C [K05151]
* EDAR (138087139): tumor necrosis factor receptor superfamily member EDAR [K05162]
* EDA2R (138071318): tumor necrosis factor receptor superfamily member 27 [K05163]
* 138091179: lipopolysaccharide-binding protein [K05399]
* LBP (138091461): lipopolysaccharide-binding protein [K05399]
* LY96 (138088635): lymphocyte antigen 96 [K05400]
* TIRAP (138083386): toll-interleukin 1 receptor (TIR) domain-containing adaptor protein [K05403]
* TICAM2 (138072784): TRIF-related adaptor molecule [K05409]
* LTA (138097847): lymphotoxin alpha (TNF superfamily, member 1) [K05468]
* TNFSF11 (138089317): tumor necrosis factor ligand superfamily member 11 [K05473]
* TNFSF13B (138089284): tumor necrosis factor ligand superfamily member 13B [K05476]
* EDA (138071298): ectodysplasin-A [K05480]
* 138082033: growth-regulated alpha protein [K05505]
* CCL19 (138080773): C-C motif chemokine 19 [K05512]
* TICAM1 (138085951): toll-like receptor adapter molecule 1 [K05842]
* LYN (138088609): tyrosine-protein kinase Lyn [K05854; EC 2.7.10.2]
* SYK (138080997): spleen tyrosine kinase [K05855; EC 2.7.10.2]
* LCK (138077048): lymphocyte cell-specific protein tyrosine kinase [K05856; EC 2.7.10.2]
* PLCG2 (138096157): phosphatidylinositol phospholipase C, gamma-2 [K05859; EC 3.1.4.11]
* 138085504: intercellular adhesion molecule 1 [K06490]
* 138073656: vascular cell adhesion protein 1-like isoform X1 [K06527]
* 138073658: vascular cell adhesion protein 1-like isoform X1 [K06527]
* IKBKB (138077783): inhibitor of nuclear factor kappa-B kinase subunit beta [K07209; EC 2.7.11.10]
* IKBKG (138071406): inhibitor of nuclear factor kappa-B kinase subunit gamma [K07210]
* ZAP70 (138077523): tyrosine-protein kinase ZAP-70 [K07360; EC 2.7.10.2]
* LAT (138077082): linker for activation of T cells family member 1 [K07362]
* CARD11 (138075822): caspase recruitment domain-containing protein 11 [K07367]
* BCL10 (138073697): B-cell CLL/lymphoma 10 [K07368]
* MALT1 (138097494): mucosa-associated lymphoid tissue lymphoma translocation protein 1 [K07369; EC 3.4.22.-]
* BTK (138070814): Bruton agammaglobulinemia tyrosine kinase [K07370; EC 2.7.10.2]
* BLNK (138070356): B-cell linker protein [K07371]
* CYLD (138095991): ubiquitin carboxyl-terminal hydrolase CYLD [K08601; EC 3.4.19.12]
* TRAF5 (138090801): TNF receptor-associated factor 5 [K09849]
* CXCL8 (138082320): interleukin 8 [K10030]
* CXCL12 (138087005): C-X-C motif chemokine 12 [K10031]
* PIDD1 (138083935): leucine-rich repeats and death domain-containing protein [K10130]
* TLR4 (138080988): toll-like receptor 4 [K10160]
* UBE2I (138077212): SUMO-conjugating enzyme UBC9 [K10577]
* TRIM25 (138082724): tripartite motif-containing protein 25 [K10652; EC 2.3.2.27]
* 138083700: tripartite motif-containing protein 25 [K10652; EC 2.3.2.27]
* TNFAIP3 (138089644): tumor necrosis factor, alpha-induced protein 3 [K11859; EC 3.4.19.12]
* PTGS2 (138090402): prostaglandin-endoperoxide synthase 2 [K11987; EC 1.14.99.1]
* RIGI (138080852): ATP-dependent RNA helicase DDX58 [K12646; EC 5.6.2.6]
* TAB3 (138071249): TAK1-binding protein 3 [K12793]
* 138083736: C-C motif chemokine 4 [K12964]
* BIRC2 (138092359): baculoviral IAP repeat-containing protein 2/3 [K16060]
* BIRC3 (138092468): baculoviral IAP repeat-containing protein 2/3 [K16060]
* CCL21 (138081326): C-C motif chemokine 21 [K16062]
* PIAS4 (138085780): E3 SUMO-protein ligase PIAS4 [K16065; EC 2.3.2.27]
* ERC1 (138078175): ELKS/RAB6-interacting/CAST family member 1 [K16072]
* PRKCQ (138091324): novel protein kinase C theta type [K18052; EC 2.7.11.13]
* PRKCB (138077147): classical protein kinase C beta type [K19662; EC 2.7.11.13]
* CARD10 (138078001): caspase recruitment domain-containing protein 10 [K20912]
* CARD14 (138083163): caspase recruitment domain-containing protein 14 [K20913]
* EDARADD (138087740): ectodysplasin-A receptor-associated adapter protein [K23324]
* PARP1 (138090477): poly [ADP-ribose] polymerase 1 [K24070; EC 2.4.2.30]
* PPP1R13L (138096576): RelA-associated inhibitor [K27356]

The pathway described above: NF-kappa B signaling pathway - Capricornis sumatraensis (Sumatran serow)
KEGG pathway csum04064
Class: Environmental Information Processing > Signal transduction
